Aminobenzoate degradation in Paramecium tetraurelia strain d4-2
Subsystem of Path2Models BMID000000140938, a genome-scale metabolic model of Paramecium tetraurelia strain d4-2. It holds 1 reaction and 1 gene.
The model assigns no subsystems; reactions are grouped by the KEGG pathway of their KEGG reaction, so a group may be only a fragment of its pathway. Arrows are two-way because the pipeline did not curate directions.

reaction | equation | compartment | EC | gene rule | PMID
(S)-3-Hydroxybutanoyl-CoA hydro-lyase | H2O + crotonoyl-CoA(4-) <=> (S)-3-hydroxybutanoyl-CoA(4-) | intracellular | 4.2.1.-, 4.2.1.116, 4.2.1.17, 4.2.1.55 | GSPATT00037598001 | -